LPS lipid A biosynthesis in Streptomyces benahoarensis

Class: Bacterial outer membrane biogenesis. Proteins placed by automatic annotation (unreviewed entries).

Member: glucosamine-1-phosphate N-acetyltransferase (EC 2.3.1.157); UDP-N-acetylglucosamine diphosphorylase (EC 2.7.7.23). Genes: glmU (FNZ23_25280, A0A553YS96)
  alpha-D-glucosamine 1-phosphate + acetyl-CoA = N-acetyl-alpha-D-glucosamine 1-phosphate + CoA + H(+) [RHEA:13725]
  N-acetyl-alpha-D-glucosamine 1-phosphate + UTP + H(+) = UDP-N-acetyl-alpha-D-glucosamine + diphosphate [RHEA:13509]
